Pentose phosphate pathway in Tepidimonas taiwanensis VT154 175
Subsystem of EMBL GEMs Tepidimonas taiwanensis VT154 175, a genome-scale metabolic model of Tepidimonas taiwanensis VT154 175. It holds 12 reactions and 10 genes.
The model file names no subsystems; reactions are grouped by the subsystem or pathway that their identifiers have in BiGG, VMH, KEGG or MetaCyc, so a group may be only a fragment of its pathway.

1. Sedoheptulose 1,7-bisphosphate D-glyceraldehyde-3-phosphate-lyase, EC 4.1.2.13
   Sedoheptulose 1,7-bisphosphate <-> Dihydroxyacetone phosphate + D-Erythrose 4-phosphate  (cytosol)
   Genes: WP_043699275.1

2. Transaldolase, EC 2.2.1.2
   Glyceraldehyde 3-phosphate + Sedoheptulose 7-phosphate <-> D-Erythrose 4-phosphate + D-Fructose 6-phosphate  (cytosol)
   Genes: WP_043700602.1

3. Transketolase, EC 2.2.1.1
   D-Erythrose 4-phosphate + D-Xylulose 5-phosphate <-> D-Fructose 6-phosphate + Glyceraldehyde 3-phosphate  (cytosol)
   Genes: WP_043703005.1

4. Transketolase, EC 2.2.1.1
   Alpha-D-Ribose 5-phosphate + D-Xylulose 5-phosphate <-> Glyceraldehyde 3-phosphate + Sedoheptulose 7-phosphate  (cytosol)
   Genes: WP_043703005.1

5. Glucose 6-phosphate dehydrogenase, EC 1.1.1.49
   D-Glucose 6-phosphate + NADP+ <-> 6-phospho-D-glucono-1,5-lactone + H+ + NADPH  (cytosol)
   Genes: WP_043700275.1

6. 6-phosphogluconolactonase, EC 3.1.1.31
   6-phospho-D-glucono-1,5-lactone + H2O -> 6-Phospho-D-gluconate + H+  (cytosol)
   Genes: WP_052231509.1

7. 6-phosphogluconate dehydratase, EC 4.2.1.12
   6-Phospho-D-gluconate -> 2-Dehydro-3-deoxy-D-gluconate 6-phosphate + H2O  (cytosol)
   Genes: WP_052231508.1

8. 2-dehydro-3-deoxy-phosphogluconate aldolase, EC 4.1.2.55
   2-Dehydro-3-deoxy-D-gluconate 6-phosphate -> Glyceraldehyde 3-phosphate + Pyruvate  (cytosol)
   Genes: WP_052231507.1

9. Glucose 6 phosphate isomerase, EC 5.3.1.9
   D-Glucose 6-phosphate <-> Beta D glucose 6 phosphate  (cytosol)
   Genes: WP_052231506.1

10. Beta-D-Glucose-6-phosphate NADP+ 1-oxoreductase, EC 1.1.1.49
   NADP+ + Beta D glucose 6 phosphate -> 6-phospho-D-glucono-1,5-lactone + H+ + NADPH  (cytosol)
   Genes: WP_043700275.1

11. Ribose-5-phosphate isomerase, EC 5.3.1.6
   Alpha-D-Ribose 5-phosphate <-> D-Ribulose 5-phosphate  (cytosol)
   Genes: WP_043703258.1

12. Ribulose 5-phosphate 3-epimerase, EC 5.1.3.1
   D-Ribulose 5-phosphate <-> D-Xylulose 5-phosphate  (cytosol)
   Genes: WP_043698941.1